Organism: Carica papaya
Source: MapMan bin assignment (PLAZA 5.0)

Genes assigned to this bin (1):
- Cpa.g.sc17.121

MapMan bin: RNA biosynthesis > RNA polymerase II-dependent transcription > RNA polymerase-II phosphorylation/dephosphorylation > group-III phosphatase
Identifier: 15.3.2.4
Parent bin: RNA biosynthesis > RNA polymerase II-dependent transcription > RNA polymerase-II phosphorylation/dephosphorylation
